MapMan bin: Photosynthesis > calvin cycle > ribulose-1,5-bisphosphat carboxylase/oxygenase (RuBisCo) activity > RuBisCo assembly > CPN60 chaperonin heterodimer > subunit beta
Species: Hordeum vulgare
Database: MapMan bin assignment (PLAZA 5.0)
Identifier: 1.2.1.2.1.2
Parent bin: Photosynthesis > calvin cycle > ribulose-1,5-bisphosphat carboxylase/oxygenase (RuBisCo) activity > RuBisCo assembly > CPN60 chaperonin heterodimer

Genes assigned to this bin (4):
Horvu_MOREX_6H01G012800, Horvu_MOREX_6H01G035600, Horvu_MOREX_7H01G033100, Horvu_MOREX_2H01G464400
